Pyrroloquinoline quinone biosynthesis in Actinacidiphila glaucinigra

Class: Cofactor biosynthesis. Proteins placed by automatic annotation (unreviewed entries).

Member: pyrroloquinoline-quinone synthase (EC 1.3.3.11). Genes: pqqC (SAMN05216252_1508, A0A239NW08)
  6-(2-amino-2-carboxyethyl)-7,8-dioxo-1,2,3,4,7,8-hexahydroquinoline-2,4-dicarboxylate + 3 O2 = pyrroloquinoline quinone + 2 H2O2 + 2 H2O + H(+) [RHEA:10692]
Member: PqqA peptide cyclase (EC 1.21.98.4). Genes: pqqE (SAMN05216252_1506, A0A239NW01)
  [PQQ precursor protein] + S-adenosyl-L-methionine = E-Y cross-linked-[PQQ precursor protein] + 5'-deoxyadenosine + L-methionine + H(+) [RHEA:56836]
Other members. Genes: SAMN05216252_15010 (A0A239NW09), SAMN05216252_1507 (A0A239NWN6), pqqB (SAMN05216252_1509, A0A239NWP5)
